D-glycero-D-manno-heptose 7-phosphate biosynthesis in Pasteurella testudinis DSM 23072

Class: Carbohydrate biosynthesis. Proteins placed by automatic annotation (unreviewed entries).

Sub-pathway: D-glycero-alpha-D-manno-heptose 7-phosphate and D-glycero-beta-D-manno-heptose 7-phosphate from sedoheptulose 7-phosphate
Step 1 of 1: D-sedoheptulose-7-phosphate isomerase (EC 5.3.1.28). Genes: gmhA (SAMN05660772_00866, A0A1W1UZ62)
  2 D-sedoheptulose 7-phosphate = D-glycero-alpha-D-manno-heptose 7-phosphate + D-glycero-beta-D-manno-heptose 7-phosphate [RHEA:27489]
